Organism: Solanum lycopersicum
Source: MapMan bin assignment (PLAZA 5.0)

Genes assigned to this bin (6):
LOC101245618, LOC101246437, LOC101253644, LOC101262342, LOC101264271, LOC101267312

MapMan bin: Cell wall organisation > hemicellulose > heteromannan > biosynthesis > mannan synthase activities > mannan synthase (CSLA)
Identifier: 21.2.3.1.1.1
Parent bin: Cell wall organisation > hemicellulose > heteromannan > biosynthesis > mannan synthase activities
